FMN biosynthesis in Candidatus Regiella insecticola 5.15

Class: Cofactor biosynthesis. Proteins placed by automatic annotation (unreviewed entries).

Sub-pathway: FMN from riboflavin (ATP route)
Step 1 of 1: riboflavin kinase (EC 2.7.1.26); FAD synthase (EC 2.7.7.2). Genes: Rin_00014510 (G2H071)
  riboflavin + ATP = FMN + ADP + H(+) [RHEA:14357]
  FMN + ATP + H(+) = FAD + diphosphate [RHEA:17237]
